MapMan bin: RNA processing > pre-mRNA splicing > U2-type-intron-specific major spliceosome > U4/U6 small nuclear ribonucleoprotein particle (snRNP) > protein factor (PRPF31)
Species: Schrenkiella parvula
Database: MapMan bin assignment (PLAZA 5.0)
Identifier: 16.2.1.3.3
Parent bin: RNA processing > pre-mRNA splicing > U2-type-intron-specific major spliceosome > U4/U6 small nuclear ribonucleoprotein particle (snRNP)

Genes assigned to this bin (1):
- Sp2g04490
